Organism: Lotus japonicus
Source: MapMan bin assignment (PLAZA 5.0)

Polypeptide (10):
Lj1g0014030 Lj1g0021078 Lj2g0015207 Lj3g0004291 Lj3g0013501 Lj3g0014912 Lj3g0025697 Lj4g0017336 Lj5g0008582 LjContig00141g0017499

MapMan bin: Phytohormone action > signalling peptides > NCRP (non-cysteine-rich-peptide) category > DVL/ROT-peptide activity
Identifier: 11.10.1.6
Parent bin: Phytohormone action > signalling peptides > NCRP (non-cysteine-rich-peptide) category
Child terms with annotated genes: Phytohormone action > signalling peptides > NCRP (non-cysteine-rich-peptide) category > DVL/ROT-peptide activity > DVL/RTFL-precursor polypeptide (10)
